Protoheme biosynthesis in Lingula anatina

Class: Porphyrin-containing compound metabolism. Proteins placed by automatic annotation (unreviewed entries).

Sub-pathway: protoheme from protoporphyrin-IX
Step 1 of 1: protoporphyrin ferrochelatase (EC 4.98.1.1). Genes: LOC106152172 (A0A1S3H7M9)
  heme b + 2 H(+) = protoporphyrin IX + Fe(2+) [RHEA:22584]
